Protein biosynthesis > aminoacyl-tRNA synthetase activities > tryptophan-tRNA ligase
Saccharum spontaneum, MapMan bin assignment (PLAZA 5.0)

Identifier: 17.2.20
Parent bin: Protein biosynthesis > aminoacyl-tRNA synthetase activities

Genes assigned to this bin (11):
Sspon.03G0006690-4D, Sspon.03G0006690-1P, Sspon.02G0028120-2B, Sspon.02G0028120-1P, Sspon.02G0059890-1D, Sspon.03G0006690-1A, Sspon.02G0028120-1A, Sspon.02G0028120-4D, Sspon.03G0006690-2B, Sspon.03G0006690-3C, Sspon.02G0028120-3C
